One subsystem of Gut microbiome atlas model msp_1859, a genome-scale metabolic model of unclassified Alistipes (metagenomic species pangenome msp_1859): 47 reactions.
The model file names no subsystems; reactions are grouped by the subsystem or pathway that their identifiers have in BiGG, VMH, KEGG or MetaCyc, so a group may be only a fragment of its pathway.

1. Acetyl-CoA:carbon-dioxide ligase (ADP-forming), EC 6.4.1.2
   ATP + Acetyl-CoA + H2CO3 <-> ADP + Phosphate + H+ + Malonyl-CoA  (cytosol)

2. malonyl-ACP:[acyl-carrier-protein] transferase, EC 2.3.1.0, 2.3.1.39, 2.3.1.85, 2.3.1.86
   Malonyl-CoA + ACP <-> CoA + Malonyl-acyl-carrierprotein-  (cytosol)

3. Octanoyl-[acyl-carrier protein]:malonyl-[acyl-carrier-protein], EC 2.3.1.41, 2.3.1.85, 2.3.1.86, 2.3.1.179, 2.3.1.180
   H+ + Octanoyl-ACP + Malonyl-acyl-carrierprotein- -> CO2 + 3-oxodecanoyl-acp + ACP  (cytosol)

4. (3R)-3-Hydroxydecanoyl-[acyl-carrier-protein]:NADP+ oxidoreductase, EC 1.1.1.100, 2.3.1.85, 2.3.1.86
   NADPH + H+ + 3-oxodecanoyl-acp -> NADP + (R)-3-Hydroxydecanoyl-[acyl-carrier protein]  (cytosol)

5. (3R)-3-Hydroxybutanoyl-[acyl-carrier-protein] hydro-lyase, EC 2.3.1.85, 2.3.1.86, 4.2.1.58, 4.2.1.60, 4.2.1.61
   (R)-3-Hydroxydecanoyl-[acyl-carrier protein] <-> H2O + (2E)-Decenoyl-[acp]  (cytosol)

6. Decanoyl-[acyl-carrier protein]:malonyl-CoA, EC 1.3.1.9, 2.3.1.86
   NADH + H+ + (2E)-Decenoyl-[acp] -> NAD + Decanoyl-ACP  (cytosol)

7. Decanoyl-[acyl-carrier protein]:malonyl-[acyl-carrier-protein], EC 2.3.1.41, 2.3.1.85, 2.3.1.86, 2.3.1.179, 2.3.1.180
   H+ + Decanoyl-ACP + Malonyl-acyl-carrierprotein- -> CO2 + 3-oxododecanoyl-acp + ACP  (cytosol)

8. (3R)-3-Hydroxydodecanoyl-[acyl-carrier-protein]:NADP+ oxidoreductase, EC 1.1.1.100, 2.3.1.85, 2.3.1.86
   NADPH + H+ + 3-oxododecanoyl-acp -> NADP + D-3-Hydroxydodecanoyl-[acp]  (cytosol)

9. (3R)-3-Hydroxybutanoyl-[acyl-carrier-protein] hydro-lyase, EC 2.3.1.85, 2.3.1.86, 4.2.1.58, 4.2.1.60, 4.2.1.61
   D-3-Hydroxydodecanoyl-[acp] <-> H2O + (2E)-Dodecenoyl-[acp]  (cytosol)

10. Dodecanoyl-[acyl-carrier protein]:malonyl-CoA, EC 1.3.1.9, 2.3.1.86
   NADH + H+ + (2E)-Dodecenoyl-[acp] -> NAD + Dodecanoyl-ACP  (cytosol)

11. dodecanoyl-[acyl-carrier-protein]:malonyl-[acyl-carrier-protein], EC 2.3.1.41, 2.3.1.85, 2.3.1.86, 2.3.1.179, 2.3.1.180
   H+ + Dodecanoyl-ACP + Malonyl-acyl-carrierprotein- -> CO2 + 3-oxotetradecanoyl-acp + ACP  (cytosol)

12. (3R)-3-Hydroxytetradecanoyl-[acyl-carrier-protein]:NADP+, EC 1.1.1.100, 2.3.1.85, 2.3.1.86
   NADPH + H+ + 3-oxotetradecanoyl-acp -> NADP + HMA  (cytosol)

13. (3R)-3-Hydroxypalmitoyl-[acyl-carrier-protein] hydro-lyase, EC 2.3.1.85, 2.3.1.86, 4.2.1.61
   HMA <-> H2O + (2E)-Tetradecenoyl-[acp]  (cytosol)

14. Tetradecanoyl-[acyl-carrier protein]:malonyl-CoA, EC 1.3.1.9, 2.3.1.86
   NADH + H+ + (2E)-Tetradecenoyl-[acp] -> NAD + Myristoyl-ACP  (cytosol)

15. Tetradecanoyl-[acyl-carrier protein]:malonyl-[acyl-carrier-protein], EC 2.3.1.41, 2.3.1.85, 2.3.1.86, 2.3.1.179, 2.3.1.180
   H+ + Myristoyl-ACP + Malonyl-acyl-carrierprotein- -> CO2 + 3-oxohexadecanoyl-acp + ACP  (cytosol)

16. (3R)-3-Hydroxypalmitoyl-[acyl-carrier-protein]:NADP+ oxidoreductase, EC 1.1.1.100, 2.3.1.85, 2.3.1.86
   NADPH + H+ + 3-oxohexadecanoyl-acp -> NADP + R-3-hydroxypalmitoyl-acyl-carrierprotein-  (cytosol)

17. (3R)-3-Hydroxypalmitoyl-[acyl-carrier-protein] hydro-lyase, EC 2.3.1.85, 2.3.1.86, 4.2.1.61
   R-3-hydroxypalmitoyl-acyl-carrierprotein- <-> H2O + (2E)-Hexadecenoyl-[acp]  (cytosol)

18. Hexadecanoyl-[acyl-carrier protein]:malonyl-CoA, EC 1.3.1.9, 2.3.1.86
   NADH + H+ + (2E)-Hexadecenoyl-[acp] -> NAD + hexadecanoyl-acp  (cytosol)

19. Oleoyl-[acyl-carrier-protein] hydrolase, EC 2.3.1.85, 3.1.2.14
   H2O + hexadecanoyl-acp -> H+ + Palmitate + ACP  (cytosol)

20. Palmitate:CoA ligase (AMP-forming), EC 6.2.1.3
   ATP + CoA + H+ + Palmitate -> PPi + AMP + Palmitoyl-CoA  (cytosol)

21. Hexadecanoyl-[acyl-carrier protein:malonyl-CoA, EC 1.3.1.10, 2.3.1.85
   NADPH + H+ + (2E)-Hexadecenoyl-[acp] -> NADP + hexadecanoyl-acp  (cytosol)

22. fatty-acyl-ACP hydrolase, EC 3.1.2.14
   H2O + Myristoyl-ACP -> H+ + Myristic acid + ACP  (cytosol)

23. Tetradecanoyl-[acyl-carrier protein]:malonyl-CoA, EC 1.3.1.10, 2.3.1.85
   NADPH + H+ + (2E)-Tetradecenoyl-[acp] -> NADP + Myristoyl-ACP  (cytosol)

24. Dodecanoyl-[acyl-carrier-protein] hydrolase, EC 3.1.2.21, 3.1.2.14
   H2O + Dodecanoyl-ACP -> H+ + ddca + ACP  (cytosol)

25. Dodecanoyl-[acyl-carrier protein]: malonyl-CoA, EC 1.3.1.10, 2.3.1.85
   NADPH + H+ + (2E)-Dodecenoyl-[acp] -> NADP + Dodecanoyl-ACP  (cytosol)

26. fatty-acyl-ACP hydrolase, EC 3.1.2.14, 3.1.2.-
   H2O + Decanoyl-ACP -> H+ + Decanoate + ACP  (cytosol)

27. Decanoyl-[acyl-carrier protein]:malonyl-CoA, EC 1.3.1.10, 2.3.1.85
   NADPH + H+ + (2E)-Decenoyl-[acp] -> NADP + Decanoyl-ACP  (cytosol)

28. butyryl-[acyl-carrier protein]:malonyl-[acyl-carrier-protein], EC 2.3.1.41, 2.3.1.85, 2.3.1.86, 2.3.1.179, 2.3.1.180
   H+ + Butyryl-ACP + Malonyl-acyl-carrierprotein- -> CO2 + 3-Oxohexanoyl-[acp] + ACP  (cytosol)

29. (3R)-3-Hydroxyhexanoyl-[acyl-carrier-protein]:NADP+ oxidoreductase, EC 1.1.1.100, 2.3.1.85, 2.3.1.86
   NADPH + H+ + 3-Oxohexanoyl-[acp] -> NADP + D-3-Hydroxyhexanoyl-[acp]  (cytosol)

30. (3R)-3-Hydroxybutanoyl-[acyl-carrier-protein] hydro-lyase, EC 2.3.1.85, 2.3.1.86, 4.2.1.58
   D-3-Hydroxyhexanoyl-[acp] <-> H2O + (2E)-Hexenoyl-[acp]  (cytosol)

31. Hexanoyl-[acyl-carrier protein]:malonyl-CoA, EC 1.3.1.9, 2.3.1.86
   NADH + H+ + (2E)-Hexenoyl-[acp] -> NAD + Hexanoyl-ACP  (cytosol)

32. hexanoyl-[acyl-carrier protein]:malonyl-[acyl-carrier-protein], EC 2.3.1.41, 2.3.1.85, 2.3.1.86, 2.3.1.179, 2.3.1.180
   H+ + Hexanoyl-ACP + Malonyl-acyl-carrierprotein- -> CO2 + 3-oxooctanoyl-acp + ACP  (cytosol)

33. (3R)-3-Hydroxyoctanoyl-[acyl-carrier-protein]:NADP+ oxidoreductase, EC 1.1.1.100, 2.3.1.85, 2.3.1.86
   NADPH + H+ + 3-oxooctanoyl-acp -> NADP + (R)-3-Hydroxyoctanoyl-[acyl-carrier protein]  (cytosol)

34. (3R)-3-Hydroxybutanoyl-[acyl-carrier-protein] hydro-lyase, EC 2.3.1.85, 2.3.1.86, 4.2.1.58, 4.2.1.59, 4.2.1.61
   (R)-3-Hydroxyoctanoyl-[acyl-carrier protein] <-> H2O + (2E)-Octenoyl-[acp]  (cytosol)

35. Octanoyl-[acyl-carrier protein]:malonyl-CoA, EC 1.3.1.9, 2.3.1.86
   NADH + H+ + (2E)-Octenoyl-[acp] -> NAD + Octanoyl-ACP  (cytosol)

36. fatty-acyl-ACP hydrolase, EC 3.1.2.14, 3.1.2.-
   H2O + Octanoyl-ACP -> H+ + octanoate + ACP  (cytosol)

37. Octanoyl-[acyl-carrier protein]:malonyl-CoA, EC 1.3.1.10, 2.3.1.85
   NADPH + H+ + (2E)-Octenoyl-[acp] -> NADP + Octanoyl-ACP  (cytosol)

38. Hexanoyl-[acyl-carrier protein]:oxoacyl- and enoyl-reducing and, EC 1.3.1.10, 2.3.1.85
   NADPH + H+ + (2E)-Hexenoyl-[acp] -> NADP + Hexanoyl-ACP  (cytosol)

39. Acyl-[acyl-carrier-protein]:malonyl-[acyl-carrier-protein], EC 2.3.1.41, 2.3.1.85, 2.3.1.86, 2.3.1.179, 2.3.1.180
   H+ + Malonyl-acyl-carrierprotein- + Acetyl-ACP -> CO2 + Acetoacetyl-ACP + ACP  (cytosol)

40. (3R)-3-Hydroxybutanoyl-[acyl-carrier protein]:NADP+ oxidoreductase, EC 1.1.1.100, 2.3.1.85, 2.3.1.86
   NADP + (R)-3-Hydroxybutanoyl-[acyl-carrier protein] <-> NADPH + H+ + Acetoacetyl-ACP  (cytosol)

41. (3R)-3-Hydroxybutanoyl-[acyl-carrier-protein] hydro-lyase, EC 4.2.1.58
   (R)-3-Hydroxybutanoyl-[acyl-carrier protein] <-> H2O + But-2-enoyl-[acyl-carrier protein]  (cytosol)

42. Butyryl-[acyl-carrier protein]:malonyl-CoA, EC 1.3.1.9, 2.3.1.86
   NADH + H+ + But-2-enoyl-[acyl-carrier protein] -> NAD + Butyryl-ACP  (cytosol)

43. Butyryl-[acyl-carrier protein]:malonyl-CoA, EC 1.3.1.10
   NADPH + H+ + But-2-enoyl-[acyl-carrier protein] -> NADP + Butyryl-ACP  (cytosol)

44. Oleoyl-[acyl-carrier-protein] hydrolase, EC 3.1.2.14
   H2O + Octadecenoyl-ACP -> H+ + Oleate + ACP  (cytosol)

45. 3oxoacyl-acp reductase (c18:0), EC 1.1.1.100
   NADPH + H+ + 3-Oxostearoyl-[acp] -> NADP + 3-Hydroxystearoyl-[acp]  (cytosol)

46. rxn07579, EC 1.3.1.-
   NADH + H+ + (2E)-Octadecenoyl-[acp] -> NAD + Stearoyl-[acyl-carrier protein]  (cytosol)

47. fatty-acyl-ACP hydrolase, EC 3.1.2.14
   H2O + Octadecanoyl-ACP -> H+ + ocdca + ACP  (cytosol)

Subsystem: Fatty acid biosynthesis